Cysteine and methionine metabolism in Trichoplax adhaerens
Subsystem of Path2Models BMID000000141392, a genome-scale metabolic model of Trichoplax adhaerens. It holds 24 reactions and 20 genes.
The model assigns no subsystems; reactions are grouped by the KEGG pathway of their KEGG reaction, so a group may be only a fragment of its pathway. Arrows are two-way because the pipeline did not curate directions.

1. L-serine hydro-lyase (adding homocysteine; L-cystathionine-forming) (MNXR1363_i), EC 4.2.1.22
   H2O + L-cystathionine dizwitterion ⇌ homocysteine zwitterion + L-serine  (intracellular)
   Genes: TRIADDRAFT_30632

2. Trimethylaminoacetate:L-homosysteine S-methyltransferase (MNXR949_i), EC 2.1.1.5
   homocysteine zwitterion + betaine ⇌ N,N-dimethylglycine zwitterion + L-methionine zwitterion  (intracellular)
   Genes: TRIADDRAFT_63716 or TRIADDRAFT_60203

3. R07396 (MNXR32571_i), EC 2.6.1.2, 2.6.1.42, 2.6.1.5, 2.6.1.57, 2.6.1.6, 2.6.1.73
   4-methylthio-2-oxobutanoate + L-glutamate ⇌ 2-oxoglutarate + L-methionine zwitterion  (intracellular)
   Genes: TRIADDRAFT_35383

4. L-cysteate:2-oxoglutarate aminotransferase (MNXR31786_i), EC 2.6.1.1
   2-oxoglutarate + L-cysteate(1-) ⇌ 3-sulfonatopyruvate(2-) + L-glutamate  (intracellular)
   Genes: TRIADDRAFT_51058 or TRIADDRAFT_63196

5. 3-sulfino-L-alanine:2-oxoglutarate aminotransferase (MNXR54915_i), EC 2.6.1.-, 2.6.1.1
   2-oxoglutarate + 3-sulfino-L-alanine ⇌ 3-sulfinyl-pyruvate + L-glutamate  (intracellular)
   Genes: TRIADDRAFT_51058 or TRIADDRAFT_63196

6. L-Cysteine:2-oxoglutarate aminotransferase (MNXR30967_i), EC 2.6.1.1, 2.6.1.3
   2-oxoglutarate + L-cysteine zwitterion ⇌ 3-mercaptopyruvate + L-glutamate  (intracellular)
   Genes: TRIADDRAFT_51058 or TRIADDRAFT_63196

7. L-cysteine:2-oxoglutarate aminotransferase (MNXR1357_i), EC 2.6.1.1
   2-oxoglutarate + L-cysteine zwitterion ⇌ 3-mercaptopyruvate + glutamate(1-)  (intracellular)
   Genes: TRIADDRAFT_51058 or TRIADDRAFT_63196

8. ATP:L-methionine S-adenosyltransferase (MNXR3487_i), EC 2.5.1.6
   H2O + ATP + L-methionine zwitterion ⇌ diphosphate(3-) + S-adenosyl-L-methionine + phosphate  (intracellular)
   Genes: TRIADDRAFT_25365 or TRIADDRAFT_25402 or TRIADDRAFT_64181

9. S-adenosyl-L-methionine carboxy-lyase [(5-deoxy-5-adenosyl)(3-aminopropyl)methylsulfonium-forming] (MNXR484_i), EC 4.1.1.50
   H(+) + S-adenosyl-L-methionine ⇌ CO(2) + S-adenosylmethioninaminium  (intracellular)
   Genes: TRIADDRAFT_56768

10. S-adenosylmethioninamine:putrescine 3-aminopropyltransferase (MNXR4892_i), EC 2.5.1.16
   H(+) + spermidine(3+) + 5'-S-methyl-5'-thioadenosine ⇌ putrescine + S-adenosylmethioninaminium  (intracellular)
   Genes: TRIADDRAFT_57643

11. S-adenosylmethioninamine:spermidine 3-aminopropyltransferase (MNXR4895_i), EC 2.5.1.16, 2.5.1.22
   H(+) + 5'-S-methyl-5'-thioadenosine + spermine(4+) ⇌ spermidine(3+) + S-adenosylmethioninaminium  (intracellular)
   Genes: TRIADDRAFT_31833 or TRIADDRAFT_57643

12. S-Adenosyl-L-methionine:L-homocysteine S-methyltransferase (MNXR2929_i), EC 2.1.1.-, 2.1.1.10
   H(+) + S-adenosyl-L-homocysteine + L-methionine zwitterion ⇌ homocysteine zwitterion + S-adenosyl-L-methionine  (intracellular)
   Genes: TRIADDRAFT_60203 or TRIADDRAFT_63716

13. S-Adenosyl-L-homocysteine hydrolase (MNXR578_i), EC 3.3.1.1
   S-adenosyl-L-homocysteine + H2O ⇌ homocysteine zwitterion + adenosine  (intracellular)
   Genes: TRIADDRAFT_24527 or TRIADDRAFT_63278

14. 5-Methyltetrahydrofolate:L-homocysteine S-methyltransferase (MNXR3495_i), EC 2.1.1.13, 2.1.1.14
   L-methionine zwitterion + (6S)-5,6,7,8-tetrahydrofolate ⇌ homocysteine zwitterion + 5-methyltetrahydrofolate(2-)  (intracellular)
   Genes: TRIADDRAFT_60203 or TRIADDRAFT_63716

15. 5-Methyltetrahydropteroyltri-L-glutamate:L-homocysteine S-methyltransferase (MNXR7613_i), EC 2.1.1.14
   homocysteine zwitterion + 5-methyltetrahydropteroyltri-L-glutamate(4-) ⇌ tetrahydropteroyltri-L-glutamate(4-) + L-methionine zwitterion  (intracellular)
   Genes: TRIADDRAFT_60203 or TRIADDRAFT_63716

16. L-Methionine:oxygen oxidoreductase (deaminating) (MNXR10201_i), EC 1.4.3.2
   H2O + dioxygen + L-methionine zwitterion ⇌ NH4(+) + hydrogen peroxide + 4-methylthio-2-oxobutanoate  (intracellular)
   Genes: TRIADDRAFT_35383

17. L-cystathionine cysteine-lyase (deaminating; 2-oxobutanoate-forming) (MNXR1358_i), EC 4.4.1.1
   H2O + L-cystathionine dizwitterion ⇌ NH4(+) + 2-oxobutanoate + L-cysteine zwitterion  (intracellular)
   Genes: TRIADDRAFT_36312

18. O3-acetyl-L-serine:hydrogen-sulfide 2-amino-2-carboxyethyltransferase (MNXR30965_i), EC 2.5.1.47, 2.5.1.49, 2.5.1.65, 4.2.99.8
   acetate + L-cysteine zwitterion ⇌ O-acetyl-L-serine zwitterion + hydrogen sulfide  (intracellular)
   Genes: TRIADDRAFT_50088

19. L-Cysteine hydrogen-sulfide-lyase (deaminating; pyruvate-forming) (MNXR32753_i), EC 4.1.99.1, 4.4.1.1, 4.4.1.8
   H2O + L-cysteine zwitterion ⇌ H(+) + NH4(+) + pyruvate + hydrogen sulfide  (intracellular)
   Genes: TRIADDRAFT_36312

20. L-Cystine L-Cysteine-lyase (deaminating) (MNXR1351_i), EC 4.4.1.1, 4.4.1.8
   H2O + L-cystine zwitterion ⇌ NH4(+) + pyruvate + 3-disulfanyl-L-alanine zwitterion  (intracellular)
   Genes: TRIADDRAFT_36312

21. L-Cysteine:oxygen oxidoreductase (MNXR1352_i), EC 1.13.11.20
   H(+) + 3-sulfino-L-alanine ⇌ dioxygen + L-cysteine zwitterion  (intracellular)
   Genes: TRIADDRAFT_49766

22. S-methyl-5-thio-D-ribulose-1-phosphate hydro-lyase (MNXR3469_i), EC 4.2.1.109
   H2O + 5-(methylsulfanyl)-2,3-dioxopentyl phosphate(2-) ⇌ S-methyl-5-thio-D-ribulose 1-phosphate(2-)  (intracellular)
   Genes: TRIADDRAFT_64275

23. 5-Methylthio-5-deoxy-D-ribose-1-phosphate ketol-isomerase (MNXR3650_i), EC 5.3.1.23
   S-methyl-5-thio-alpha-D-ribose 1-phosphate(2-) ⇌ S-methyl-5-thio-D-ribulose 1-phosphate(2-)  (intracellular)
   Genes: TRIADDRAFT_19292

24. S-methyl-5'-thioadenosine:phosphate S-methyl-5-thio-alpha-D-ribosyl-transferase (MNXR3639_i), EC 2.4.2.28
   adenine + S-methyl-5-thio-alpha-D-ribose 1-phosphate(2-) ⇌ 5'-S-methyl-5'-thioadenosine + phosphate  (intracellular)
   Genes: TRIADDRAFT_58826